A KEGG organism pathway
Organism: Arcanobacterium canis (Prokaryotes > Bacteria > Actinomycetota > Arcanobacterium)
The steps and any description are KEGG's general ones. This genome's genes are matched to them by orthology.

[Reaction sequence 1]
1) Pyruvate + Thiamin diphosphate => 2-(alpha-Hydroxyethyl)thiamine diphosphate. Pyruvate + Thiamin diphosphate <=> 2-(alpha-Hydroxyethyl)thiamine diphosphate + CO2 (R00014, EC 1.2.4.1). Catalysed by pyruvate dehydrogenase E1 component: aceE (P7079_04990).
2) 2-(alpha-Hydroxyethyl)thiamine diphosphate + Enzyme N6-(lipoyl)lysine <=> [Dihydrolipoyllysine-residue acetyltransferase] S-acetyldihydrolipoyllysine + Thiamin diphosphate (R03270, EC 1.2.4.1). Catalysed by pyruvate dehydrogenase E1 component: aceE.
3) [Dihydrolipoyllysine-residue acetyltransferase] S-acetyldihydrolipoyllysine <=> Acetyl-CoA + Enzyme N6-(dihydrolipoyl)lysine. Acetyl-CoA + Enzyme N6-(dihydrolipoyl)lysine <=> CoA + [Dihydrolipoyllysine-residue acetyltransferase] S-acetyldihydrolipoyllysine (R02569, EC 2.3.1.12). Catalysed by pyruvate dehydrogenase E2 component (dihydrolipoyllysine-residue acetyltransferase): sucB (P7079_04820).
* Alternative to steps 1-3: Pyruvate => Acetyl-CoA. Pyruvate + CoA + NAD+ <=> Acetyl-CoA + CO2 + NADH + H+ (R00209, EC 1.2.1.104). Catalysed by pyruvate dehydrogenase E1 component: aceE; dihydrolipoyl dehydrogenase: lpdA (P7079_04815); pyruvate dehydrogenase E2 component (dihydrolipoyllysine-residue acetyltransferase): sucB.
4) Enzyme N6-(dihydrolipoyl)lysine <=> Enzyme N6-(lipoyl)lysine. Enzyme N6-(dihydrolipoyl)lysine + NAD+ <=> Enzyme N6-(lipoyl)lysine + NADH + H+ (R07618, EC 1.8.1.4). Catalysed by dihydrolipoyl dehydrogenase: lpdA.

[Reaction sequence 2]
1) Acetyl-CoA <=> Acetyl phosphate. Acetyl-CoA + Orthophosphate <=> CoA + Acetyl phosphate (R00230, EC 2.3.1.8). Catalysed by phosphate acetyltransferase: pta (P7079_02345).
2) Acetyl phosphate <=> Acetate. ATP + Acetate <=> ADP + Acetyl phosphate (R00315, EC 2.7.2.1). Catalysed by acetate kinase: P7079_02340.

[Reaction sequence 3 (genes listed for only part of it)]
1) Phosphoenolpyruvate => Oxaloacetate. Orthophosphate + Oxaloacetate <=> H2O + Phosphoenolpyruvate + CO2 (R00345, EC 4.1.1.31). Catalysed by phosphoenolpyruvate carboxylase: ppc (P7079_06005).
2) Oxaloacetate <=> (S)-Malate. Reaction R00343. No gene is listed for this step.
3) (S)-Malate <=> Pyruvate + CO2. Reaction R00216. No gene is listed for this step.
4) Pyruvate <=> Phosphoenolpyruvate. ATP + Pyruvate + Orthophosphate <=> AMP + Phosphoenolpyruvate + Diphosphate (R00206, EC 2.7.9.1). Catalysed by pyruvate, orthophosphate dikinase: ppdK (P7079_07025).

[Further reactions]
* Phosphoenolpyruvate => Pyruvate. ATP + Pyruvate <=> ADP + Phosphoenolpyruvate (R00200, EC 2.7.1.40). Catalysed by pyruvate kinase: pyk (P7079_04025).
* Pyruvate => Acetyl phosphate. Pyruvate + Orthophosphate + Oxygen <=> Acetyl phosphate + Hydrogen peroxide + CO2 (R00207, EC 1.2.3.3). Catalysed by pyruvate oxidase: spxB (P7079_00860).
* Acetyl-CoA + Formate <=> Pyruvate. Acetyl-CoA + Formate <=> CoA + Pyruvate (R00212, EC 2.3.1.54). Catalysed by formate C-acetyltransferase: pflB (P7079_05895).
* Acetyl-CoA => Malonyl-CoA. ATP + Acetyl-CoA + HCO3- <=> ADP + Orthophosphate + Malonyl-CoA (R00742, EC 6.4.1.2). Catalysed by acetyl-CoA/propionyl-CoA/long-chain acyl-CoA carboxylase, biotin carboxylase, biotin carboxyl carrier protein: P7079_02405.
* Phosphoenolpyruvate => Pyruvate. Nucleoside triphosphate + Pyruvate <=> NDP + Phosphoenolpyruvate (R02320, EC 2.7.1.40). Catalysed by pyruvate kinase: pyk.
* Acetaldehyde <=> Acetyl-CoA. Acetaldehyde + CoA + NAD+ <=> Acetyl-CoA + NADH + H+ (R00228, EC 1.2.1.10). Catalysed by acetaldehyde dehydrogenase / alcohol dehydrogenase: adhE (P7079_00900).
* Ethanol <=> Acetaldehyde. Ethanol + NAD+ <=> Acetaldehyde + NADH + H+ (R00754, EC 1.1.1.1). Catalysed by acetaldehyde dehydrogenase / alcohol dehydrogenase: adhE; alcohol dehydrogenase, propanol-preferring: adhP (P7079_06580).
* (R)-S-Lactoylglutathione => (R)-Lactate. (R)-S-Lactoylglutathione + H2O <=> Glutathione + (R)-Lactate (R01736, EC 3.1.2.6). Catalysed by hydroxyacylglutathione hydrolase: P7079_04430.

This pathway is Pyruvate metabolism - Arcanobacterium canis.
KEGG pathway acas00620
Class: Metabolism > Carbohydrate metabolism

[Modules complete in this genome]
* Phosphate acetyltransferase-acetate kinase pathway, acetyl-CoA => acetate (M00579)
* Pyruvate oxidation, pyruvate => acetyl-CoA (M00307)
